Phosphatidylinositol phosphate biosynthesis in Oxyruncus cristatus

Class: Phospholipid metabolism. Proteins placed by automatic annotation (unreviewed entries).

Member: phosphatidylinositol-4,5-bisphosphate 3-kinase (EC 2.7.1.153); phosphatidylinositol 3-kinase (EC 2.7.1.137). Genes: Pik3cd (OXYCRI_R14075, A0A7L0ZIZ6)
  a 1,2-diacyl-sn-glycero-3-phospho-(1D-myo-inositol-4,5-bisphosphate) + ATP = a 1,2-diacyl-sn-glycero-3-phospho-(1D-myo-inositol-3,4,5-trisphosphate) + ADP + H(+) [RHEA:21292]
  a 1,2-diacyl-sn-glycero-3-phospho-(1D-myo-inositol) + ATP = a 1,2-diacyl-sn-glycero-3-phospho-(1D-myo-inositol-3-phosphate) + ADP + H(+) [RHEA:12709]
  1-octadecanoyl-2-(5Z,8Z,11Z,14Z)-eicosatetraenoyl-sn-glycero-3-phospho-1D-myo-inositol 4,5-bisphosphate + ATP = 1-octadecanoyl-2-(5Z,8Z,11Z,14Z-eicosatetraenoyl)-sn-glycero-3-phospho-(1D-myo-inositol 3,4,5-triphosphate) + ADP + H(+) [RHEA:43396]
Member: phosphatidylinositol-4,5-bisphosphate 3-kinase (EC 2.7.1.153); non-specific serine/threonine protein kinase (EC 2.7.11.1); phosphatidylinositol 3-kinase (EC 2.7.1.137); phosphatidylinositol-4-phosphate 3-kinase (EC 2.7.1.154). Genes: Pik3cg (OXYCRI_R12541, A0A7L1A3M8)
  a 1,2-diacyl-sn-glycero-3-phospho-(1D-myo-inositol-4,5-bisphosphate) + ATP = a 1,2-diacyl-sn-glycero-3-phospho-(1D-myo-inositol-3,4,5-trisphosphate) + ADP + H(+) [RHEA:21292]
  L-seryl-[protein] + ATP = O-phospho-L-seryl-[protein] + ADP + H(+) [RHEA:17989]
  a 1,2-diacyl-sn-glycero-3-phospho-(1D-myo-inositol) + ATP = a 1,2-diacyl-sn-glycero-3-phospho-(1D-myo-inositol-3-phosphate) + ADP + H(+) [RHEA:12709]
  a 1,2-diacyl-sn-glycero-3-phospho-(1D-myo-inositol 4-phosphate) + ATP = a 1,2-diacyl-sn-glycero-3-phospho-(1D-myo-inositol-3,4-bisphosphate) + ADP + H(+) [RHEA:18373]
